Propanoate degradation in Singulisphaera acidiphila DSM 18658

Class: Organic acid metabolism. Proteins placed by automatic annotation (unreviewed entries).

Member: methylisocitrate lyase (EC 4.1.3.30). Genes: prpB (Sinac_2255, L0DCK4)
  (2S,3R)-3-hydroxybutane-1,2,3-tricarboxylate = pyruvate + succinate [RHEA:16809]
